Organism: Raoultella ornithinolytica B6, genome GCF_000367425.1 (Gammaproteobacteria); 15 of 15 orthologous groups of one pathway present.

- AccA, Acetyl-CoA carboxylase alpha subunit (COG0825; EC 6.4.1.2): RORB6_RS14190 (WP_015585101.1, 319 aa)
- AccB, Biotin carboxyl carrier protein (COG0511): RORB6_RS21240 (WP_004868302.1, 155 aa)
- AccC, Biotin carboxylase (COG0439; EC 6.3.4.14): RORB6_RS21235 (WP_004868303.1, 449 aa)
- AccD, Acetyl-CoA carboxylase beta subunit (COG0777; EC 6.4.1.2): RORB6_RS00995 (WP_015583770.1, 304 aa), RORB6_RS05490 (WP_004862483.1, 277 aa)
- FabD, Malonyl CoA-acyl carrier protein transacylase (COG0331; EC 2.3.1.39): RORB6_RS05470 (WP_004862490.1, 300 aa), RORB6_RS09175 (WP_015584647.1, 309 aa)
- FabH, 3-oxoacyl-[acyl-carrier-protein] synthase III (COG0332; EC 2.3.1.41;EC 2.3.1.180): RORB6_RS09180 (WP_004860509.1, 317 aa)
- FabG, 3-oxoacyl-[acyl-carrier-protein] reductase (COG1028; EC 1.1.1.100): RORB6_RS02425 (WP_004864443.1, 259 aa), RORB6_RS02525 (WP_015583972.1, 3163 aa), RORB6_RS04605 (WP_004862981.1, 256 aa), RORB6_RS04635 (WP_015584153.1, 256 aa), RORB6_RS04895 (WP_004862782.1, 259 aa), RORB6_RS05285 (WP_004862572.1, 241 aa), RORB6_RS06640 (WP_015584377.1, 260 aa), RORB6_RS06760 (WP_004861716.1, 257 aa), RORB6_RS07665 (WP_004861200.1, 248 aa), RORB6_RS07705 (WP_015584486.1, 239 aa), RORB6_RS07865 (WP_015584518.1, 276 aa), RORB6_RS07880 (WP_015584521.1, 249 aa), RORB6_RS08280 (WP_004861022.1, 253 aa), RORB6_RS08365 (WP_004860983.1, 233 aa), RORB6_RS08430 (WP_015584584.1, 253 aa), RORB6_RS09170 (WP_004860512.1, 244 aa), RORB6_RS09495 (WP_004860398.1, 249 aa), RORB6_RS11970 (WP_004859381.1, 247 aa), RORB6_RS11995 (WP_004859369.1, 251 aa), RORB6_RS12110 (WP_004859298.1, 265 aa), RORB6_RS12115 (WP_004859296.1, 261 aa), RORB6_RS12415 (WP_044023558.1, 258 aa), RORB6_RS13585 (WP_015585053.1, 254 aa), RORB6_RS13895 (WP_015585083.1, 254 aa), RORB6_RS15010 (WP_004857765.1, 254 aa), RORB6_RS17420 (WP_004856408.1, 267 aa), RORB6_RS20100 (WP_004868698.1, 252 aa), RORB6_RS20290 (WP_015585578.1, 243 aa), RORB6_RS22435 (WP_004867646.1, 200 aa), RORB6_RS22810 (WP_015585758.1, 249 aa), RORB6_RS22845 (WP_015585763.1, 264 aa), RORB6_RS22975 (WP_015585777.1, 247 aa), RORB6_RS23110 (WP_004867328.1, 259 aa), RORB6_RS23255 (WP_015585814.1, 246 aa), RORB6_RS23405 (WP_015585830.1, 253 aa), RORB6_RS24200 (WP_004866849.1, 259 aa), RORB6_RS24540 (WP_004866661.1, 264 aa)
- FabA, 3-hydroxymyristoyl/3-hydroxydecanoyl-[acyl carrier protein] dehydratase (COG0764; EC 4.2.1.59): RORB6_RS09880 (WP_004860150.1, 172 aa), RORB6_RS14215 (WP_004858132.1, 151 aa), RORB6_RS20330 (WP_004868605.1, 117 aa)
- FabI, Enoyl-[acyl-carrier-protein] reductase (COG0623; EC 1.3.1.9): RORB6_RS08190 (WP_004861084.1, 262 aa)
- FabB, 3-oxoacyl-[acyl-carrier-protein] synthase (COG0304; EC 2.3.1.41): RORB6_RS00935 (WP_004865242.1, 405 aa), RORB6_RS07745 (WP_032717332.1, 424 aa), RORB6_RS09160 (WP_004860514.1, 413 aa), RORB6_RS20285 (WP_015585577.1, 409 aa), RORB6_RS20300 (WP_015585580.1, 389 aa)
- PaaJ, Acetyl-CoA acetyltransferase (COG0183; EC 2.3.1.9): RORB6_RS00880 (WP_015583755.1, 436 aa), RORB6_RS04650 (WP_015584155.1, 393 aa), RORB6_RS05375 (WP_015584222.1, 400 aa), RORB6_RS07490 (WP_015584465.1, 401 aa), RORB6_RS17745 (WP_004869684.1, 387 aa), RORB6_RS23390 (WP_004867193.1, 392 aa)
- FadB, 3-hydroxyacyl-CoA dehydrogenase (COG1250; EC 1.1.1.35): RORB6_RS00885 (WP_015583756.1, 714 aa), RORB6_RS04645 (WP_015584154.1, 307 aa), RORB6_RS07500 (WP_015584466.1, 480 aa), RORB6_RS17740 (WP_004869686.1, 729 aa)
- CaiD, Enoyl-CoA hydratase/carnithine racemase (COG1024; EC 4.2.1.17;EC 4.2.1.149): RORB6_RS00885 (WP_015583756.1, 714 aa), RORB6_RS07505 (WP_004861311.1, 262 aa), RORB6_RS07510 (WP_004861307.1, 255 aa), RORB6_RS17740 (WP_004869686.1, 729 aa)
- CaiA, Acyl-CoA dehydrogenase (COG1960; EC 1.3.99.-): RORB6_RS02355 (WP_015583953.1, 377 aa), RORB6_RS04360 (WP_049814747.1, 362 aa), RORB6_RS04720 (WP_015584165.1, 407 aa), RORB6_RS14000 (WP_004858224.1, 814 aa), RORB6_RS16645 (WP_004857079.1, 545 aa), RORB6_RS23280 (WP_015585817.1, 388 aa), RORB6_RS23745 (WP_015585854.1, 407 aa)
- AcpP, Acyl carrier protein (COG0236): RORB6_RS02525 (WP_015583972.1, 3163 aa), RORB6_RS20345 (WP_004868599.1, 83 aa), RORB6_RS20350 (WP_004868598.1, 85 aa)

Pathway or system: Fatty acids biosynthesis.
